Tryptophan metabolism in Streptococcus gwangjuensis
Subsystem of 1433513.3 (emmamglass/ProbioticsAndWomensHealth), a genome-scale metabolic model of Streptococcus gwangjuensis. It holds 3 reactions and 5 genes.
The model file names no subsystems; reactions are grouped by the subsystem or pathway that their identifiers have in BiGG, VMH, KEGG or MetaCyc, so a group may be only a fragment of its pathway.
The model names genes by KEGG entries, such as mmai:sS8_3505. These are probably homologs, not this organism's own genes.

- o-Aminomuconate + H2O => 4-Oxalocrotonate + NH3 in the cytosol. 2-Aminomuconate Aminohydrolase (EC 3.5.99.5), encoded by mmai:sS8_3505.
- Indole-3-acetamide + H2O => Indoleacetate + NH3 in the cytosol. Indole Acetamide Hydrolase (EC 3.5.1.4), encoded by lagg:B0E33_10030 or fbt:D770_25305 or vei:Veis_0353.
- Serotonin + Acetyl-CoA => N-Acetylserotonin + CoA + H+ in the cytosol. Acetyl-CoA:aralkylamine N-acetyltransferase (EC 2.3.1.87), encoded by sff:FOB90_08355.

Genes: mmai:sS8_3505, lagg:B0E33_10030, fbt:D770_25305, vei:Veis_0353, sff:FOB90_08355